Phosphatidylglycerol biosynthesis in Priestia megaterium NBRC 15308 = ATCC 14581

Class: Phospholipid metabolism. Proteins placed by automatic annotation (unreviewed entries).

Sub-pathway: phosphatidylglycerol from CDP-diacylglycerol
Step 1 of 2: CDP-diacylglycerol--glycerol-3-phosphate 1-phosphatidyltransferase (EC 2.7.8.5). Genes: pgsA (BG04_1038, A0A0B6A9T6)
  a CDP-1,2-diacyl-sn-glycerol + sn-glycerol 3-phosphate = a 1,2-diacyl-sn-glycero-3-phospho-(1'-sn-glycero-3'-phosphate) + CMP + H(+) [RHEA:12593]
